HDAC2: predicted functional interactions
Reactome functional interaction network. Organism: Homo sapiens.

- HDAC2 has a predicted functional interaction (classifier score) with ACTN4 (0.88), APEX1 (0.91), ARHGEF2 (0.88), ARID5B (0.89), ASNS (0.89), ATR (0.94), BHLHE40 (0.88), BRMS1L (0.90), CBX3 (0.94), CCT3 (0.90), CCT5 (0.89), CCT6A (0.89), CDC20 (0.91), CDC5L (0.93), CDC73 (0.90), CDK7 (0.89), CEBPA (0.91), CHD5 (0.98), CLN5 (0.95), CNOT2 (0.88), CNOT7 (0.91), CSNK2A1 (0.96), CSNK2A3 (0.89), CTPS1 (0.89), DDB1 (0.93), DDX17 (0.88), DDX21 (0.88), DDX3X (0.88), DDX5 (0.88), DNAJA1 (0.93), EEF2 (0.93), EFTUD2 (0.93), EIF4A1 (0.89), ENO1 (0.93), EP400 (0.93), EXOSC9 (0.90), FLNA (0.88), FOXA3 (0.89), FOXC2 (0.89), FOXK1 (0.93), FOXK2 (0.93), FOXP3 (0.91), FOXS1 (0.89), FUS (0.88), GATA3 (0.89), GATA4 (0.92), GFI1B (0.94), GTF2I (0.88), H2AZ1 (0.91), H2BC1 (0.89), H3-4 (0.89), HDAC10 (0.92), HDAC4 (0.88), HELLS (0.88), HELZ2 (0.89), HMG20A (0.88), HNRNPC (0.92), HNRNPK (0.95), HOPX (0.91), HSF1 (0.90), HSP90AA1 (0.95), HSP90AB1 (0.93), HSPA5 (0.88), HSPA8 (0.95), HSPD1 (0.92), IKZF1 (0.94), ILF3 (0.93), ING1 (0.89), ING2 (0.95), IRS1 (0.91), JARID2 (0.90), JUND (0.89), KARS1 (0.92), KAT5 (0.90), KDM5A (0.92), KDM6A (0.89), KIF14 (0.88), KLF5 (0.93), L3MBTL2 (0.93), LMNA (0.93), MAGED2 (0.88), MAP2K1 (0.96), MBD3L1 (0.89), MIDEAS (0.88), MNAT1 (0.89), MORF4L1 (0.93), MORF4L2 (0.92), MRE11 (0.89), MXI1 (0.89), MYBL2 (0.95), NCOR2 (0.89), NELFA (0.88), NONO (0.88), NPM1 (0.91), NRIP1 (0.89), NSUN2 (0.92), PA2G4 (0.93), PARP1 (0.96), PFDN5 (0.92), PKM (0.88), PML (0.93), PPP1CC (0.95), PRC1 (0.88), PRKAA1 (0.89), PRKDC (0.91), RBBP5 (0.93), RBL1 (0.91), RBM14 (0.88), RCOR2 (0.95), RCOR3 (0.92), RFX3 (0.89), RFX5 (0.88), RNF2 (0.91), RPA1 (0.88), RPL10 (0.88), RPS3 (0.88), RPS6KA1 (0.92), RPS6KA3 (0.92), RREB1 (0.88), RUNX1 (0.96), RUVBL1 (0.93), RUVBL2 (0.91), SALL1 (0.94), SFPQ (0.88), SIRT1 (0.94), SMARCA1 (0.90), SMARCAD1 (0.92), SNW1 (0.92), SOX2 (0.94), SUV39H1 (0.93), SUZ12 (0.94), TAF6 (0.88), TAL1 (0.91), TBL1X (0.89), TBL1XR1 (0.93), TFRC (0.92), TGIF2LX (0.89), TOP2A (0.91), TOP2B (0.90), TXNIP (0.89), UBA52 (0.88), VCP (0.90), WDR5 (0.93), WWP2 (0.89), XRCC5 (0.94), YWHAZ (0.90), ZMYND8 (0.88).